Glycogen biosynthesis in Tichowtungia aerotolerans

Class: Glycan biosynthesis. Proteins placed by automatic annotation (unreviewed entries).

Other members. Genes: glgB (GT409_01075, A0A6P1M0M0)
